Hopanoid biosynthesis in Candidatus Nitrospira inopinata

Class: Secondary metabolite biosynthesis. Proteins placed by automatic annotation (unreviewed entries).

Other members. Genes: shc (NITINOP_1569, A0A0S4KTC5)
